# Glyoxylate and dicarboxylate metabolism - Actinotignum urinale
KEGG pathway auu00630
Organism: Actinotignum urinale (Prokaryotes > Bacteria > Actinomycetota > Actinotignum)
Projected from a reference pathway through KEGG orthologs, so not all of it need apply to this organism.
Only part of this genome's gene assignments is listed here.
Class: Metabolism > Carbohydrate metabolism

Reactions:
* Acetyl-CoA => Acetoacetyl-CoA. 2 Acetyl-CoA <=> CoA + Acetoacetyl-CoA (R00238, EC 2.3.1.9). Catalysed by acetyl-CoA C-acetyltransferase: CJ184_000400.
* Propanoyl-CoA => (S)-Methylmalonyl-CoA. ATP + Propanoyl-CoA + HCO3- <=> ADP + Orthophosphate + (S)-Methylmalonyl-CoA (R01859, EC 6.4.1.3). Catalysed by propionyl-CoA carboxylase beta subunit: CJ184_005200; acetyl-CoA/propionyl-CoA/long-chain acyl-CoA carboxylase, biotin carboxylase, biotin carboxyl carrier protein: CJ184_005075, CJ184_005195.
* 2-Phosphoglycolate => Glycolate. 2-Phosphoglycolate + H2O <=> Glycolate + Orthophosphate (R01334, EC 3.1.3.18). Catalysed by phosphoglycolate phosphatase: CJ184_000230.
* Glycine => L-Serine. 5,10-Methylenetetrahydrofolate + Glycine + H2O <=> Tetrahydrofolate + L-Serine (R00945, EC 2.1.2.1). Catalysed by glycine hydroxymethyltransferase: glyA (CJ184_005230).
* Glycine => Ammonia. Glycine + Tetrahydrofolate + NAD+ <=> 5,10-Methylenetetrahydrofolate + Ammonia + CO2 + NADH + H+ (R01221, EC 1.4.1.27). Catalysed by dihydrolipoyl dehydrogenase: lpdA (CJ184_000095).
* L-Glutamate => L-Glutamine. ATP + L-Glutamate + Ammonia <=> ADP + Orthophosphate + L-Glutamine (R00253, EC 6.3.1.2). Catalysed by glutamine synthetase: glnA (CJ184_000115), CJ184_000125.
* D-Glycerate => 2-Phospho-D-glycerate. D-Glycerate + ATP <=> 2-Phospho-D-glycerate + ADP (R08572, EC 2.7.1.165). Catalysed by glycerate 2-kinase: CJ184_002650.
* 4-Hydroxy-2-oxoglutarate <=> Pyruvate + Glyoxylate (R00470, EC 4.1.3.42). Catalysed by 2-dehydro-3-deoxyphosphogluconate aldolase / (4S)-4-hydroxy-2-oxoglutarate aldolase: eda (CJ184_006900).
* Ethylene glycol <=> Glycolaldehyde. Ethylene glycol + NAD+ <=> Glycolaldehyde + NADH + H+ (R01781, EC 1.1.1.77). Catalysed by lactaldehyde reductase: fucO (CJ184_002170).
